Folate biosynthesis in unclassified Bilophila (metagenomic species pangenome msp_1076)
Subsystem of Gut microbiome atlas model msp_1076, a genome-scale metabolic model of unclassified Bilophila (metagenomic species pangenome msp_1076). It holds 7 reactions.
The model file names no subsystems; reactions are grouped by the subsystem or pathway that their identifiers have in BiGG, VMH, KEGG or MetaCyc, so a group may be only a fragment of its pathway.

reaction | equation | compartment | EC | gene rule | PMID
rxn00302: GTP 7,8-8,9-dihydrolase | H2O + GTP → Formamidopyrimidine nucleoside triphosphate | cytosol | 3.5.4.16 | - | -
rxn03419: Formamidopyrimidine nucleoside triphosphate 7,8-8,9-dihydrolase | H2O + Formamidopyrimidine nucleoside triphosphate ⇌ Formate + H+ + 2,5-Diaminopyrimidine nucleoside triphosphate | cytosol | 3.5.4.16 | - | -
rxn03421: GTP 7,8-8,9-dihydrolase | 2,5-Diaminopyrimidine nucleoside triphosphate ⇌ 2,5-Diamino-6-(5'-triphosphoryl-3',4'-trihydroxy-2'-oxopentyl)- amino-4-oxopyrimidine | cytosol | 3.5.4.16, 6.-.-.- | - | -
rxn03174: 2-Amino-4-hydroxy-6-(erythro-1,2,3-trihydroxypropyl) | 2,5-Diamino-6-(5'-triphosphoryl-3',4'-trihydroxy-2'-oxopentyl)- amino-4-oxopyrimidine → H2O + 7,8-Dihydroneopterin 3'-triphosphate | cytosol | 3.5.4.16 | - | -
rxn03167: 2-Amino-4-hydroxy-6-(erythro-1,2,3-trihydroxypropyl) | 3 H2O + 7,8-Dihydroneopterin 3'-triphosphate → 3 Phosphate + 3 H+ + Dihydroneopterin | cytosol | 3.1.3.1 | - | -
rxn02200: 2-Amino-4-hydroxy-6-hydroxymethyl-7,8-dihydropteridine:4- | ABEE + 6-hydroxymethyl dihydropterin → H2O + Dihydropteroate | cytosol | 2.5.1.15 | - | -
rxn02201: 2-Amino-4-hydroxy-6-hydroxymethyl-7,8-dihydropteridine- | ABEE + 2-Amino-4-hydroxy-6-hydroxymethyl-7-8-dihydropteridinediphosphate → PPi + Dihydropteroate | cytosol | 2.5.1.15 | - | -